EMBL GEMs Gemmobacter megaterium DSM 26375: Amino acids and related molecules
Organism: Gemmobacter megaterium DSM 26375
8 reactions and 9 genes.
The model file names no subsystems; reactions are grouped by the subsystem or pathway that their identifiers have in BiGG, VMH, KEGG or MetaCyc, so a group may be only a fragment of its pathway.

- L-Arginine + H2O → Urea + L Ornithine in the cytosol. Arginase (EC 3.5.3.1), encoded by WP_076528082.1.
- Carbamoyl phosphate + L Ornithine ⇌ L-Citrulline + H+ + Phosphate in the cytosol. Ornithine carbamoyltransferase (EC 2.1.3.3), encoded by WP_076527690.1.
- D-Alanyl-D-alanine + H2O → 2 D-Alanine in the extracellular space. D alanyl aminopeptidase (EC 3.4.13.22), encoded by WP_076532864.1.
- (R)-2,3-Dihydroxy-3-methylpentanoate → H2O + R 2 Oxo 3 methylpentanoate in the cytosol. Dihydroxy acid dehydratase  2 3 dihydroxy 3 methylpentanoate, encoded by WP_076533668.1.
- H2O + L-Isoleucine + NAD+ ⇌ H+ + NADH + Ammonium + R 2 Oxo 3 methylpentanoate in the cytosol. Isoleucine dehydrogenase (EC 1.4.1.20, 1.4.1.9), encoded by WP_076530383.1.
- Reduced glutathione + H2O ⇌ Cys-Gly + L-Glutamate in the extracellular space. Gamma glutamyltransferase (EC 3.4.19, 3.4.19.13), encoded by WP_076530621.1.
- L-Glutamate + 3-(Imidazol-4-yl)-2-oxopropyl phosphate → 2-Oxoglutarate + H+ + L-Histidinol phosphate in the cytosol. Histidinol phosphate transaminase (EC 2.6.1.9), encoded by WP_076528304.1 or WP_076531351.1.
- L-Cysteine + H2O → H+ + Hydrogen sulfide + Ammonium + Pyruvate in the cytosol. Tryptophanase  L cysteine (EC 4.4.1.1, 4.4.1.28, 4.4.1.8), encoded by WP_076527532.1.